Organism: Pseudomonas tritici. Proteins placed by automatic annotation (unreviewed entries).

Sub-pathway: heme O from protoheme
Step 1 of 1: heme o synthase (EC 2.5.1.141). Genes: cyoE (HU722_0001340, A0A8H9YUV0), cyoE (HU722_0024425, A0A8H9Z0J4)
  heme b + (2E,6E)-farnesyl diphosphate + H2O = Fe(II)-heme o + diphosphate [RHEA:28070]

Pathway: heme O biosynthesis (porphyrin-containing compound metabolism) in Pseudomonas tritici.
